Organism: Zea mays CML333
Source: MaizeGDB_E2P2_CML333 E2P2 pathway table (computationally predicted pathway/genome database)

Reaction steps:
1. α-linolenate + dioxygen => 9(S)-HPOTE (EC 1.13.11)
   no enzyme is linked to this step in the database
2. 9(S)-HPOTE => (3Z,6Z)-nonadienal + 9-oxo-nonanoate (EC 4.2.1.M17)
   no enzyme is linked to this step in the database
3. linoleate + dioxygen => (9S)-HPODE (EC 1.13.11.58)
   enzyme: linoleate 9S-lipoxygenase, encoded by Zm00026ab054220, Zm00026ab067800, Zm00026ab134430, Zm00026ab145870, Zm00026ab145910, Zm00026ab219110
4. (9S)-HPODE => (3Z)-nonenal + 9-oxo-nonanoate (EC 4.2.1.M17)
   no enzyme is linked to this step in the database

Genes (6): Zm00026ab054220, Zm00026ab067800, Zm00026ab134430, Zm00026ab145870, Zm00026ab145910, Zm00026ab219110

The pathway described above is: 9-lipoxygenase and 9-hydroperoxide lyase pathway

Identifier: PWY-5408
Synonyms: 9-lipoxygenase and 9-hydroperoxide lyase pathway
Pathway class: Fatty Acid Derivative Biosynthesis
Expected taxonomic range: Viridiplantae
Evidence in the reference record: experimental
References: PMID 16116284, 11828481, 12221977

Summary (from the reference record of this pathway):
Lipoxygenases (LOX) are ubiquitous enzymes in eukaryotes. Depending on the positional specificities, they are further classified as 9-LOX and 13-LOX, converting poly unsaturated fatty acids to 9-hydroperoxides and 13-hydroperoxides, respectively. In plants, most reported LOXs are 13-LOXs, which is important in the biosynthesis of plant hormone jasmonic acid. The hydroperoxide intermediates can be converted to aldehydes and oxoacids by hydroperoxide lyases (HPL). HPLs are divided into two groups, 9-HPL and 13-HPL, depending on their substrate preferences, either being 9-hydroperoxides, or 13-hydroperoxides. The aldehydes produced by 9-HPL are known as defense compounds, as well as special flavors. For example, (2E)-nonenal gives the cardboard flavor of aged beer, and the off-flavor of aged milled rice. 9-HPL activity has only been reported from a few plant species including rice and cucumber.
